(R)-mevalonate biosynthesis in Wallemia mellicola CBS 633.66

Class: Metabolic intermediate biosynthesis. Proteins placed by automatic annotation (unreviewed entries).

Sub-pathway: (R)-mevalonate from acetyl-CoA
Step 3 of 3: hydroxymethylglutaryl-CoA reductase (NADPH) (EC 1.1.1.34). Genes: WALSEDRAFT_27329 (I4YGV3)
  (R)-mevalonate + 2 NADP(+) + CoA = (3S)-3-hydroxy-3-methylglutaryl-CoA + 2 NADPH + 2 H(+) [RHEA:15989]
